L-leucine biosynthesis in Exophiala oligosperma

Class: Amino-acid biosynthesis. Proteins placed by automatic annotation (unreviewed entries).

Sub-pathway: L-leucine from 3-methyl-2-oxobutanoate
Step 2 of 4: 3-isopropylmalate dehydratase (EC 4.2.1.33). Genes: PV06_01399 (A0A0D2CFZ3)
  (2R,3S)-3-isopropylmalate = (2S)-2-isopropylmalate [RHEA:32287]
Step 3 of 4: 3-isopropylmalate dehydrogenase (EC 1.1.1.85). Genes: PV06_10387 (A0A0D2D4S3), PV06_02980 (A0A0D2DNW7)
  (2R,3S)-3-isopropylmalate + NAD(+) = 4-methyl-2-oxopentanoate + CO2 + NADH [RHEA:32271]
